Pyruvate metabolism - Brevundimonas mediterranea
KEGG pathway bmed00620
Organism: Brevundimonas mediterranea (Prokaryotes > Bacteria > Alphaproteobacteria > Brevundimonas)
Projected from a reference pathway through KEGG orthologs, so not all of it need apply to this organism.
Class: Metabolism > Carbohydrate metabolism

## Pyruvate oxidation, pyruvate => acetyl-CoA (module M00307, complete in this genome)
1. Pyruvate + Thiamin diphosphate => 2-(alpha-Hydroxyethyl)thiamine diphosphate. Pyruvate + Thiamin diphosphate <=> 2-(alpha-Hydroxyethyl)thiamine diphosphate + CO2 (R00014, EC 1.2.4.1). Catalysed by pyruvate dehydrogenase E1 component subunit alpha: pdhA (GYM46_16335); pyruvate dehydrogenase E1 component subunit beta: GYM46_16330.
2. 2-(alpha-Hydroxyethyl)thiamine diphosphate + Enzyme N6-(lipoyl)lysine <=> [Dihydrolipoyllysine-residue acetyltransferase] S-acetyldihydrolipoyllysine + Thiamin diphosphate (R03270, EC 1.2.4.1). Catalysed by pyruvate dehydrogenase E1 component subunit alpha: pdhA; pyruvate dehydrogenase E1 component subunit beta: GYM46_16330.
3. [Dihydrolipoyllysine-residue acetyltransferase] S-acetyldihydrolipoyllysine <=> Acetyl-CoA + Enzyme N6-(dihydrolipoyl)lysine. Acetyl-CoA + Enzyme N6-(dihydrolipoyl)lysine <=> CoA + [Dihydrolipoyllysine-residue acetyltransferase] S-acetyldihydrolipoyllysine (R02569, EC 2.3.1.12). Catalysed by pyruvate dehydrogenase E2 component (dihydrolipoyllysine-residue acetyltransferase): GYM46_16325.
Alternative to steps 1-3: Pyruvate => Acetyl-CoA. Pyruvate + CoA + NAD+ <=> Acetyl-CoA + CO2 + NADH + H+ (R00209, EC 1.2.1.104). Catalysed by pyruvate dehydrogenase E1 component subunit alpha: pdhA; pyruvate dehydrogenase E1 component subunit beta: GYM46_16330; dihydrolipoyl dehydrogenase: lpdA (GYM46_02235), lpdA (GYM46_07185), lpdA (GYM46_07770), lpdA (GYM46_08810), lpdA (GYM46_16315); pyruvate dehydrogenase E2 component (dihydrolipoyllysine-residue acetyltransferase): GYM46_16325.
4. Enzyme N6-(dihydrolipoyl)lysine <=> Enzyme N6-(lipoyl)lysine. Enzyme N6-(dihydrolipoyl)lysine + NAD+ <=> Enzyme N6-(lipoyl)lysine + NADH + H+ (R07618, EC 1.8.1.4). Catalysed by dihydrolipoyl dehydrogenase: lpdA.

## CAM (Crassulacean acid metabolism), dark (module M00168, complete in this genome)
1. Phosphoenolpyruvate + CO2 => Oxaloacetate. Orthophosphate + Oxaloacetate <=> H2O + Phosphoenolpyruvate + CO2 (R00345, EC 4.1.1.31). Catalysed by phosphoenolpyruvate carboxylase: ppc (GYM46_09730).
2. Oxaloacetate <=> (S)-Malate. (S)-Malate + NAD+ <=> Oxaloacetate + NADH + H+ (R00342, EC 1.1.1.37). Catalysed by malate dehydrogenase: mdh (GYM46_09580).

## CAM (Crassulacean acid metabolism), light (module M00169, complete in this genome)
1. (S)-Malate <=> Pyruvate + CO2. (S)-Malate + NADP+ <=> Pyruvate + CO2 + NADPH + H+ (R00216, EC 1.1.1.40). Catalysed by malate dehydrogenase (oxaloacetate-decarboxylating)(NADP+): GYM46_07305.
2. Pyruvate <=> Phosphoenolpyruvate. ATP + Pyruvate + Orthophosphate <=> AMP + Phosphoenolpyruvate + Diphosphate (R00206, EC 2.7.9.1). Catalysed by pyruvate, orthophosphate dikinase: GYM46_12425.

## Further reactions
Phosphoenolpyruvate => Pyruvate. ATP + Pyruvate <=> ADP + Phosphoenolpyruvate (R00200, EC 2.7.1.40). Catalysed by pyruvate kinase: pyk (GYM46_12645).
Acetate <=> Acetyl adenylate. ATP + Acetate <=> Diphosphate + Acetyl adenylate (R00316, EC 6.2.1.1). Catalysed by acetyl-CoA synthetase: acs (GYM46_15945).
Acetyl adenylate <=> Acetyl-CoA. Acetyl adenylate + CoA <=> AMP + Acetyl-CoA (R00236, EC 6.2.1.1). Catalysed by acetyl-CoA synthetase: acs.
Acetyl-CoA => Acetoacetyl-CoA. 2 Acetyl-CoA <=> CoA + Acetoacetyl-CoA (R00238, EC 2.3.1.16, 2.3.1.9). Catalysed by acetyl-CoA C-acetyltransferase: GYM46_05695, GYM46_07620, GYM46_09650, GYM46_10895.
Acetyl-CoA => (S)-Malate. (S)-Malate + CoA <=> Acetyl-CoA + H2O + Glyoxylate (R00472, EC 2.3.3.9). Catalysed by malate synthase: GYM46_10390.
Pyruvate => Acetate. Pyruvate + Ubiquinone + H2O <=> Acetate + Ubiquinol + CO2 (R03145, EC 1.2.5.1). Catalysed by pyruvate dehydrogenase (quinone): poxB (GYM46_00910).
Acetate <=> Acetyl-CoA. Succinyl-CoA + Acetate <=> Acetyl-CoA + Succinate (R10343, EC 2.8.3.18). Catalysed by succinyl-CoA:acetate CoA-transferase: GYM46_15165.
Acetyl-CoA => Malonyl-CoA. ATP + Acetyl-CoA + HCO3- <=> ADP + Orthophosphate + Malonyl-CoA (R00742, EC 6.4.1.2). Catalysed by acetyl-CoA carboxylase, biotin carboxylase subunit: accC (GYM46_01810); acetyl-CoA carboxylase carboxyl transferase subunit alpha: GYM46_13690; acetyl-CoA carboxylase carboxyl transferase subunit beta: GYM46_05840; acetyl-CoA carboxylase biotin carboxyl carrier protein: accB (GYM46_01805).
Acetyl-CoA => alpha-Isopropylmalate. alpha-Isopropylmalate + CoA <=> Acetyl-CoA + 3-Methyl-2-oxobutanoic acid + H2O (R01213, EC 2.3.3.13). Catalysed by 2-isopropylmalate synthase: GYM46_03900.
(R)-Lactate <=> Pyruvate. (R)-Lactate + NAD+ <=> Pyruvate + NADH + H+ (R00704, EC 1.1.1.28). Catalysed by D-lactate dehydrogenase: GYM46_01815.
Phosphoenolpyruvate => Pyruvate. Nucleoside triphosphate + Pyruvate <=> NDP + Phosphoenolpyruvate (R02320, EC 2.7.1.40). Catalysed by pyruvate kinase: pyk.
(S)-Malate <=> Fumarate. (S)-Malate <=> Fumarate + H2O (R01082, EC 4.2.1.2). Catalysed by fumarate hydratase, class II: fumC (GYM46_16250).
Ethanol <=> Acetaldehyde. Ethanol + NADP+ <=> Acetaldehyde + NADPH + H+ (R00746, EC 1.1.1.2). Catalysed by alcohol dehydrogenase (NADP+): GYM46_11285.
Acetaldehyde <=> Acetate. Acetaldehyde + NADP+ + H2O <=> Acetate + NADPH + H+ (R00711, EC 1.2.1.-). Catalysed by aldehyde dehydrogenase: GYM46_00705.
Ethanol <=> Acetaldehyde. Ethanol + NAD+ <=> Acetaldehyde + NADH + H+ (R00754, EC 1.1.1.1). Catalysed by S-(hydroxymethyl)glutathione dehydrogenase / alcohol dehydrogenase: GYM46_10970; alcohol dehydrogenase, propanol-preferring: adhP (GYM46_00700).
(R)-S-Lactoylglutathione => (R)-Lactate. (R)-S-Lactoylglutathione + H2O <=> Glutathione + (R)-Lactate (R01736, EC 3.1.2.6). Catalysed by hydroxyacylglutathione hydrolase: gloB (GYM46_11270), GYM46_14535.
(R)-S-Lactoylglutathione <=> Methylglyoxal. (R)-S-Lactoylglutathione <=> Glutathione + Methylglyoxal (R02530, EC 4.4.1.5). Catalysed by lactoylglutathione lyase: GYM46_07035.

## Compounds on the reference map, across all species
Pyruvate; Acetyl-CoA; Acetate; Oxaloacetate; Succinate; Formate; Thiamin diphosphate; Phosphoenolpyruvate; Malonyl-CoA; Acetaldehyde; Fumarate; (S)-Malate; (S)-Lactate; Acetyl phosphate; (R)-Lactate; Acetoacetyl-CoA; (S)-Lactaldehyde; Ethanol; Methylglyoxal; (R)-Lactaldehyde; (R)-2-Hydroxybutane-1,2,4-tricarboxylate; (R)-2-Ethylmalate; alpha-Isopropylmalate; Acetylenedicarboxylate; (R)-S-Lactoylglutathione; 2-Hydroxyethylenedicarboxylate; 2-(alpha-Hydroxyethyl)thiamine diphosphate; Acetyl adenylate; 2-Propylmalate; Enzyme N6-(lipoyl)lysine; Enzyme N6-(dihydrolipoyl)lysine; [Dihydrolipoyllysine-residue acetyltransferase] S-acetyldihydrolipoyllysine

## Modules complete in this genome
CAM (Crassulacean acid metabolism), dark (M00168)
Pyruvate oxidation, pyruvate => acetyl-CoA (M00307)
CAM (Crassulacean acid metabolism), light (M00169)

## Related pathways
Glycolysis / Gluconeogenesis; Citrate cycle (TCA cycle); Fatty acid biosynthesis; Alanine, aspartate and glutamate metabolism; Glycine, serine and threonine metabolism; Valine, leucine and isoleucine biosynthesis; Lysine biosynthesis; Glyoxylate and dicarboxylate metabolism; Propanoate metabolism; Butanoate metabolism; Nicotinate and nicotinamide metabolism
